GMP biosynthesis in Labedella populi

Class: Purine metabolism. Proteins placed by automatic annotation (unreviewed entries).

Sub-pathway: GMP from XMP (L-Gln route)
Step 1 of 1: GMP synthase (glutamine-hydrolyzing) (EC 6.3.5.2). Genes: guaA (ELQ92_06420, A0A444QCN4)
  XMP + L-glutamine + ATP + H2O = GMP + L-glutamate + AMP + diphosphate + 2 H(+) [RHEA:11680]
